Type III secretion system in Simiaoa sunii NSJ-8

Genome GCF_014337175.1 (Clostridia); 5 of 37 orthologous groups present.

- FlgN, Flagellar biosynthesis/type III secretory pathway chaperone FlgN (COG3418): H9Q77_RS03385 (WP_249326534.1, 172 aa)
- SctL, Flagellar biosynthesis/Type III secretion system stator protein FliH/YscL/OrgB/HrpE, SctL family (COG1317): H9Q77_RS09515 (WP_118692186.1, 285 aa)
- SctN, Flagellar biosynthesis/Type III secretion system ATPase FliI/YscN/InvC/EscN, SctN family (COG1157): H9Q77_RS09510 (WP_022153896.1, 440 aa)
- SctQ, Flagellar biosynthesis/Type III secretion system protein FliN/YscQ/SpaO/HrcQ, SctQ family (COG1886): H9Q77_RS09450 (WP_118550921.1, 492 aa)
- YlqH, Type III secretion system substrate exporter, FlhB-like (COG2257): H9Q77_RS07235 (WP_022153349.1, 102 aa)
Not found in this genome: MltE (COG0741), LcrH (COG6021), LcrQ (COG6030), SctA (COG6009), SctB (COG6010), SctD (COG6011), SctE (COG5613), SctF (COG6012), SctG (COG3126), SctI (COG6013), SctJ (COG4669), SctK (COG6014), SctO (COG6015), SctP (COG6016), SctR (COG4790), SctS (COG4794), SctT (COG4791), SctU (COG4792), SctV (COG4789), SctW (COG6017), SycN (COG6023), TyeA (COG6024), YopE (COG6025), YopH (COG5599), YopM (COG4886), YopP (COG6026), YopR (COG6028), YopT (COG6029), YscB (COG6020), YscE (COG6019), YscG (COG6018), YscX (COG6022)
